Organism: Abiotrophia defectiva FDAARGOS 785, genome GCF_013267415.1 (Bacilli); 3 of 7 orthologous groups of one pathway present.

- SsuD, Pyrimidine monooxygenase RutA (COG2141; EC 1.14.99.46): FOC79_RS00215 (WP_023390750.1, 335 aa)
- RidA, Enamine deaminase RidA (COG0251; EC 3.5.99.10): FOC79_RS08455 (WP_023392034.1, 129 aa)
- NfnB, Malonic semialdehyde reductase (COG0778; EC 1.1.1.298): FOC79_RS04115 (WP_023392573.1, 220 aa), FOC79_RS05925 (WP_035364833.1, 227 aa)
Not found in this genome: PncA (COG1335), YdfG (COG4221), RutF (COG1853), UraA (COG2233)

Pathway or system: Pyrimidine degradation.
